Lipopolysaccharide biosynthesis in Pseudomethylobacillus aquaticus

Class: Bacterial outer membrane biogenesis. Proteins placed by automatic annotation (unreviewed entries).

Member: 3-deoxy-8-phosphooctulonate synthase (EC 2.5.1.55). Genes: kdsA (ED236_01615, A0A3N0V5X6)
  D-arabinose 5-phosphate + phosphoenolpyruvate + H2O = 3-deoxy-alpha-D-manno-2-octulosonate-8-phosphate + phosphate [RHEA:14053]
